Organism: Nonomuraea endophytica. Proteins placed by automatic annotation (unreviewed entries).

Sub-pathway: 5-aminolevulinate from L-glutamyl-tRNA(Glu)
Step 1 of 2: glutamyl-tRNA reductase (EC 1.2.1.70). Genes: hemA (HNR40_000980, A0A7W8EDG6)
  (S)-4-amino-5-oxopentanoate + tRNA(Glu) + NADP(+) = L-glutamyl-tRNA(Glu) + NADPH + H(+) [RHEA:12344]
Step 2 of 2: glutamate-1-semialdehyde 2,1-aminomutase (EC 5.4.3.8). Genes: hemL (HNR40_000975, A0A7W7ZXZ2)
  (S)-4-amino-5-oxopentanoate = 5-aminolevulinate [RHEA:14265]

Sub-pathway: coproporphyrinogen-III from 5-aminolevulinate
Step 1 of 4: porphobilinogen synthase (EC 4.2.1.24). Genes: HNR40_000977 (A0A7W7ZYE4), HNR40_010072 (A0A7W8EMM9)
  2 5-aminolevulinate = porphobilinogen + 2 H2O + H(+) [RHEA:24064]
Step 4 of 4: uroporphyrinogen decarboxylase (EC 4.1.1.37). Genes: hemE (HNR40_008524, A0A7W8EKW4)
  uroporphyrinogen III + 4 H(+) = coproporphyrinogen III + 4 CO2 [RHEA:19865]

Pathway: protoporphyrin-IX biosynthesis (porphyrin-containing compound metabolism) in Nonomuraea endophytica.
